Solute transport > carrier-mediated transport > BART superfamily > AEC family > auxin transporter (PILS)
Brachypodium distachyon, MapMan bin assignment (PLAZA 5.0)

Identifier: 24.2.5.2.2
Parent bin: Solute transport > carrier-mediated transport > BART superfamily > AEC family

Genes assigned to this bin (8):
LOC100840886, LOC100832965, LOC100833440, LOC100822040, LOC100835005, LOC100832109, LOC100826810, LOC100836625
